Glycerol degradation via glycerol kinase pathway in Isosphaera pallida ATCC 43644

Class: Polyol metabolism. Proteins placed by automatic annotation (unreviewed entries).

Sub-pathway: sn-glycerol 3-phosphate from glycerol
Step 1 of 1: glycerol kinase (EC 2.7.1.30). Genes: glpK (Isop_2476, E8QXK0)
  glycerol + ATP = sn-glycerol 3-phosphate + ADP + H(+) [RHEA:21644]
